Type IX secretion/gliding motility system in Segatella copri DSM 18205

Genome GCF_020735445.1 (Bacteroidota); 14 of 17 orthologous groups present.

- PorK, Type IX secretion system/gliding motility periplasmic component PorK/GldK, forms PorK-PorN ring (COG6063): LK433_RS00690 (WP_006848867.1, 486 aa)
- PorL, Type IX secretion system/gliding motility motor stator component PorL/GldL (COG6064): LK433_RS00685 (WP_006848866.1, 243 aa)
- PorM, Type IX secretion system/gliding motility motor rotor component PorM/GldM (COG6065): LK433_RS00680 (WP_006848865.1, 361 aa)
- PorN, Type IX secretion system/gliding motility periplasmic component PorN/GldN, forms PorK-PorN ring (COG6066): LK433_RS00675 (WP_040553606.1, 352 aa)
- PorP, Outer membrane porin, includes type IX secretion system component PorP/SprF (COG6067): LK433_RS00695 (WP_006848868.1, 320 aa)
- PorQ, Type IX secretion system outer membrane component PorQ (COG6068): LK433_RS12935 (WP_006847791.1, 315 aa)
- PorT, Type IX secretion system outer membrane porin PorT/SprT, contains beta-barrel domain (COG6069): LK433_RS00060 (WP_006849138.1, 248 aa), LK433_RS02965 (WP_167529933.1, 234 aa), LK433_RS06670 (WP_040552888.1, 176 aa), LK433_RS10910 (WP_006846861.1, 278 aa), LK433_RS11650 (WP_006847028.1, 253 aa), LK433_RS13145 (WP_040553226.1, 224 aa)
- PorU, Type IX secretion system sortase component PorU (COG6070): LK433_RS03280 (WP_006848002.1, 1212 aa)
- PorV, Type IX secretion system outer membrane component PorV/LptO (COG6071): LK433_RS03285 (WP_040553340.1, 392 aa)
- PorW, Type IX secretion system component PorW/SprE, contains TPR repeats (COG6072): LK433_RS13330 (WP_153134138.1, 1024 aa)
- Plug, Type IX secretion system periplasmic plug component (COG6074): LK433_RS10175 (WP_006846711.1, 414 aa)
- PorX, Response regulator PorX of type IX secretion system, combines REC and PglZ domains (COG6076): LK433_RS13470 (WP_006847847.1, 518 aa)
- SprA, Type IX secretion system outer membrane translocon component Sov/SprA (COG6073): LK433_RS04515 (WP_006849372.1, 2512 aa)
- CTD-A, Type IX system secreted protein, contains C-terminal sorting domain type A (COG6083): LK433_RS08750 (WP_022121842.1, 93 aa)
Not found in this genome: SprB (COG6075), CTD-B (COG6085), CTD-C (COG6086)
